Organism: Pseudosporangium ferrugineum. Proteins placed by automatic annotation (unreviewed entries).

Member: cytochrome-c oxidase (EC 7.1.1.9). Genes: CLV70_12843 (A0A2T0RFF1), CLV70_12567 (A0A2T0RG56), CLV70_10914 (A0A2T0S373)
  4 Fe(II)-[cytochrome c] + O2 + 8 H(+)(in) = 4 Fe(III)-[cytochrome c] + 2 H2O + 4 H(+)(out) [RHEA:11436]

Pathway: oxidative phosphorylation (energy metabolism) in Pseudosporangium ferrugineum.
